Organism: Terribacillus goriensis MP602, genome GCF_000725365.1 (Bacilli); 7 of 12 orthologous groups of one pathway present.

- ribA, GTP cyclohydrolase II (COG0807; EC 3.5.4.25): GZ22_RS02115 (WP_038558224.1, 251 aa)
  GTP + 4 H2O = 2,5-diamino-6-hydroxy-4-(5-phosphoribosylamino)-pyrimidine + formate + 2 phosphate + 3 H(+)
- RibD1, Diaminohydroxyphosphoribosylaminopyrimidine deaminase (COG0117; EC 3.5.4.26): GZ22_RS02120 (WP_038558225.1, 369 aa)
  2,5-diamino-6-hydroxy-4-(5-phosphoribosylamino)-pyrimidine + H2O + H(+) = 5-amino-6-(5-phospho-D-ribosylamino)uracil + NH4(+)
- RibD2, 5-amino-6-(5-phosphoribosylamino)uracil reductase (COG1985; EC 1.1.1.193): GZ22_RS02120 (WP_038558225.1, 369 aa)
  5-amino-6-(5-phospho-D-ribitylamino)uracil + NADP(+) = 5-amino-6-(5-phospho-D-ribosylamino)uracil + NADPH + H(+)
- RibE, 6,7-dimethyl-8-ribityllumazine synthase (COG0054; EC 2.5.1.78): GZ22_RS01540 (WP_038558042.1, 154 aa)
  (2S)-2-hydroxy-3-oxobutyl phosphate + 5-amino-6-(D-ribitylamino)uracil = 6,7-dimethyl-8-(1-D-ribityl)lumazine + phosphate + 2 H2O + H(+)
- RibC, Riboflavin synthase (COG0307; EC 2.5.1.9): GZ22_RS01530 (WP_038558040.1, 215 aa)
  2 6,7-dimethyl-8-(1-D-ribityl)lumazine + H(+) = 5-amino-6-(D-ribitylamino)uracil + riboflavin
- RibF1, FAD synthase (COG0196; EC 2.7.7.2): GZ22_RS06795 (WP_038560314.1, 312 aa)
  FMN + ATP + H(+) = FAD + diphosphate
- RibL, FAD synthase (COG0615; EC 2.7.7.2): GZ22_RS14965 (WP_038564171.1, 132 aa)
  FMN + ATP + H(+) = FAD + diphosphate
Not found in this genome: gch3 (COG2429), ArfB (COG1402), RibB (COG0108), RibCA (COG1731), RifK (COG1339)

Pathway or system: Riboflavin/FAD biosynthesis.
